# Endocytosis - Mollisia scopiformis
KEGG pathway psco04144
Organism: Mollisia scopiformis (Eukaryotes > Fungi > Ascomycetes > Leotiomycetes)
Derived from the reference map by orthology, which does not show that the pathway is active here.
Class: Cellular Processes > Transport and catabolism

[Interactions and regulation (reference wiring, genes placed by orthology)]
  LY89DRAFT_786649 [VPS45] binds LY89DRAFT_84135 [RBSN].
  LY89DRAFT_103721 [CHMP5] binds LY89DRAFT_588754 [VPS4]/LY89DRAFT_589105 [VPS4].
  LY89DRAFT_588754 [VPS4]/LY89DRAFT_589105 [VPS4] binds LY89DRAFT_679752 [VTA1].
  LY89DRAFT_790118 [CHMP7] binds LY89DRAFT_217886 [CHMP4A_B].
  LY89DRAFT_217886 [CHMP4A_B] binds LY89DRAFT_405830 [PDCD6IP].
  LY89DRAFT_690340 [CHMP1] binds the complex of LY89DRAFT_588754 [VPS4]/LY89DRAFT_589105 [VPS4] + LY89DRAFT_679752 [VTA1] and LY89DRAFT_637632 [CHMP2A].
  LY89DRAFT_653034 [HGS] binds LY89DRAFT_166208 [STAM].

[Genes]
  LY89DRAFT_683855: ARF/SAR superfamily [K07941]
  LY89DRAFT_588732: SAICAR synthase-like protein [K00889; EC 2.7.1.68]
  LY89DRAFT_616083: phospholipase D/nuclease [K01115; EC 3.1.4.4]
  LY89DRAFT_785988: phospholipase-like protein D1 [K01115; EC 3.1.4.4]
  LY89DRAFT_78663: phospholipase D/nuclease [K01115; EC 3.1.4.4]
  LY89DRAFT_552053: clathrin heavy chain [K04646]
  LY89DRAFT_708143: Adaptor protein complex AP-2 alpha subunit [K11824]
  LY89DRAFT_82815: Adaptor protein complex beta subunit [K11825]
  LY89DRAFT_687775: AP-2 complex subunit MU [K11826]
  LY89DRAFT_645934: clathrin coat assembly protein [K11827]
  LY89DRAFT_684006: BAR-domain-containing protein [K12562]
  LY89DRAFT_690338: uncharacterized protein [K12562]
  LY89DRAFT_384723: ENTH-domain-containing protein [K12471]
  LY89DRAFT_727343: ENTH-domain-containing protein [K12471]
  LY89DRAFT_599682: uncharacterized protein [K12472]
  LY89DRAFT_543530: uncharacterized protein [K19366]
  LY89DRAFT_697744: putative E3 ubiquitin-protein ligase hula [K10591; EC 2.3.2.26]
  LY89DRAFT_713977: WH1-domain-containing protein [K23612]
  LY89DRAFT_781005: actin-like protein 2 [K17260]
  LY89DRAFT_623295: Actin/actin-like protein [K18584]
  LY89DRAFT_728530: putative actin-related protein 2/3 complex subunit 1 [K05757]
  LY89DRAFT_633921: P34-Arc-domain-containing protein [K05758]
  LY89DRAFT_690532: ARP2/3 complex, 21 kDa p21-Arc subunit [K05756]
  LY89DRAFT_680338: ARP23 complex 20 kDa subunit [K05755]
  LY89DRAFT_783395: Arp2/3 complex subunit [K05754]
  LY89DRAFT_604922: heat shock protein SSB [K03283]
  LY89DRAFT_681232: putative heat shock 70 kDa protein 2 [K03283]
  LY89DRAFT_679828: subunits of heterodimeric actin filament capping protein Capz [K10364]
  LY89DRAFT_680667: F-actin capping protein, beta subunit [K10365]
  LY89DRAFT_46642: vacuolar protein sorting-associated protein [K18467]
  LY89DRAFT_730334: vacuolar protein sorting-associated protein 26B-A [K18466]
  LY89DRAFT_660330: vacuolar protein sorting-associated protein 35 [K18468]
  LY89DRAFT_691847: PX domain-containing protein [K17918]
  LY89DRAFT_681975: putative endosome-associated ubiquitin isopeptidase [K11866; EC 3.4.19.12]
  LY89DRAFT_715170: uncharacterized protein [K07897; EC 3.6.5.2]
  LY89DRAFT_653034: ubiquitin binding protein [K12182]
  LY89DRAFT_166208: uncharacterized protein [K04705]
  LY89DRAFT_706842: UEV-domain-containing protein [K12183]
  LY89DRAFT_679410: ESCRT-1 complex, Vps28 subunit [K12184]
  LY89DRAFT_594531: ESCRT-2 complex [K12188]
  LY89DRAFT_617902: vacuolar protein sorting protein-like protein [K12190]
  LY89DRAFT_705440: ESCRT-II complex, vps25 subunit [K12189]
  LY89DRAFT_551373: uncharacterized protein [K12195]
  LY89DRAFT_217886: Snf7-domain-containing protein [K12194]
  LY89DRAFT_574374: uncharacterized protein [K12193]
  LY89DRAFT_637632: charged multivesicular body protein 2a [K12191]
  LY89DRAFT_790118: uncharacterized protein [K15053]
  LY89DRAFT_588754: vacuolar protein sorting-associated protein-like protein VPS4 [K12196]
  LY89DRAFT_589105: AAA-domain-containing protein [K12196]
  LY89DRAFT_679752: DUF605-domain-containing protein [K12199]
  LY89DRAFT_690340: uncharacterized protein [K12197]
  LY89DRAFT_103721: putative charged multivesicular body protein 5 [K12198]
  LY89DRAFT_782026: DUF292-domain-containing protein [K19476]
  LY89DRAFT_405830: BRO1-domain-containing protein [K12200]
  LY89DRAFT_681895: Vps5-domain-containing protein [K17917]
  LY89DRAFT_428102: belong to Rho subfamily [K04513]
  LY89DRAFT_593995: GTPase rho1 [K04513]
  LY89DRAFT_683819: putative ras-related protein ypt5 [K07888]
  LY89DRAFT_84135: uncharacterized protein [K12481]
  LY89DRAFT_786649: Sec1-like protein [K12479]
  LY89DRAFT_703593: uncharacterized protein [K17919]
  LY89DRAFT_620849: rab GTPase [K07901]
  LY89DRAFT_690554: ras-domain-containing protein [K07904]
  LY89DRAFT_646399: kinesin-domain-containing protein [K10396; EC 5.6.1.3]
  LY89DRAFT_731930: GTPase CDC42 [K04393]
  LY89DRAFT_623600: ArfGap-domain-containing protein [K12486]
  LY89DRAFT_297732: centaurin beta [K12488]
  LY89DRAFT_589606: ArfGap-domain-containing protein [K12492]
  LY89DRAFT_710703: ArfGap-domain-containing protein [K12493]
  LY89DRAFT_617680: Sec7-domain-containing protein [K18442]
  LY89DRAFT_702760: uncharacterized protein [K18443]
  LY89DRAFT_571581: ARF/SAR protein [K07937]
  LY89DRAFT_682261: ADP-ribosylation factor 1 [K07937]
